Tetrahydrofolylpolyglutamate biosynthesis in Schizophyllum amplum

Class: Cofactor biosynthesis. Proteins placed by automatic annotation (unreviewed entries).

Member: tetrahydrofolate synthase (EC 6.3.2.17). Genes: BD626DRAFT_545035 (A0A550CS90)
  (6S)-5,6,7,8-tetrahydrofolyl-(gamma-L-Glu)(n) + L-glutamate + ATP = (6S)-5,6,7,8-tetrahydrofolyl-(gamma-L-Glu)(n+1) + ADP + phosphate + H(+) [RHEA:10580]
Member: dihydrofolate synthase (EC 6.3.2.12). Genes: BD626DRAFT_409141 (A0A550C3V6)
  7,8-dihydropteroate + L-glutamate + ATP = 7,8-dihydrofolate + ADP + phosphate + H(+) [RHEA:23584]
